Organism: Acetobacter tropicalis. Proteins placed by automatic annotation (unreviewed entries).

Sub-pathway: 2-hydroxy-3-oxosuccinate from L-tartrate
Step 1 of 1: tartrate dehydrogenase (EC 1.1.1.93); tartrate decarboxylase (EC 4.1.1.73); D-malate dehydrogenase (decarboxylating) (EC 1.1.1.83). Genes: AtDm6_2805 (A0A094YJG8)
  tartrate + NAD(+) = 2-hydroxy-3-oxosuccinate + NADH + H(+) [RHEA:18853]
  (2R,3R)-tartrate + H(+) = (R)-glycerate + CO2 [RHEA:13317]
  (R)-malate + NAD(+) = pyruvate + CO2 + NADH [RHEA:18365]
  (2R,3R)-tartrate + NAD(+) = 2-hydroxy-3-oxosuccinate + NADH + H(+) [RHEA:15209]
  (2R,3S)-tartrate + NAD(+) = 2-hydroxy-3-oxosuccinate + NADH + H(+) [RHEA:16457]

Pathway: tartrate degradation (carbohydrate acid metabolism) in Acetobacter tropicalis.
